# Protein biosynthesis > translation initiation > mRNA loading > mRNA unwinding factor (eIF4A)

Organism: Musa acuminata
Source: MapMan bin assignment (PLAZA 5.0)

Genes assigned to this bin (7):
Ma02_g21330, Ma05_g06180, Ma06_g03460, Ma07_g21170, Ma08_g25490, Ma10_g00300, Ma10_g30980

Identifier: 17.4.2.1
Parent bin: Protein biosynthesis > translation initiation > mRNA loading
